Aminoacyl-tRNA biosynthesis - Kosakonia radicincitans
KEGG pathway krd00970
Organism: Kosakonia radicincitans (Prokaryotes > Bacteria > Enterobacteria > Kosakonia)
Genes are placed on KEGG's reference pathway by orthology. The organism may not use every step.
Class: Genetic Information Processing > Translation

## Reactions
  L-Tyrosine => L-Tyrosyl-tRNA(Tyr). ATP + L-Tyrosine + tRNA(Tyr) <=> AMP + Diphosphate + L-Tyrosyl-tRNA(Tyr) (R02918, EC 6.1.1.1). Catalysed by tyrosyl-tRNA synthetase: A3780_09845.
  L-Alanine => L-Alanyl-tRNA. ATP + L-Alanine + tRNA(Ala) <=> AMP + Diphosphate + L-Alanyl-tRNA (R03038, EC 6.1.1.7). Catalysed by alanyl-tRNA synthetase: A3780_18465.
  L-Arginine => L-Arginyl-tRNA(Arg). ATP + L-Arginine + tRNA(Arg) <=> AMP + Diphosphate + L-Arginyl-tRNA(Arg) (R03646, EC 6.1.1.19). Catalysed by arginyl-tRNA synthetase: A3780_13875.
  L-Asparagine => L-Asparaginyl-tRNA(Asn). ATP + L-Asparagine + tRNA(Asn) <=> AMP + Diphosphate + L-Asparaginyl-tRNA(Asn) (R03648, EC 6.1.1.22). Catalysed by asparaginyl-tRNA synthetase: A3780_07890.
  L-Asparaginyl-tRNA(Asn) => L-Aspartyl-tRNA(Asn). L-Asparaginyl-tRNA(Asn) + L-Glutamate + Orthophosphate + ADP <=> L-Aspartyl-tRNA(Asn) + L-Glutamine + ATP + H2O (R04212, EC 6.3.5.6). Catalysed by aspartyl-tRNA(Asn)/glutamyl-tRNA(Gln) amidotransferase subunit A: A3780_19080.
  L-Cysteine => L-Cysteinyl-tRNA(Cys). ATP + L-Cysteine + tRNA(Cys) <=> AMP + Diphosphate + L-Cysteinyl-tRNA(Cys) (R03650, EC 6.1.1.16). Catalysed by cysteinyl-tRNA synthetase: cysS (A3780_05230).
  L-Glutamine => Glutaminyl-tRNA. ATP + L-Glutamine + tRNA(Gln) <=> AMP + Diphosphate + Glutaminyl-tRNA (R03652, EC 6.1.1.18). Catalysed by glutaminyl-tRNA synthetase: A3780_06535.
  Glutaminyl-tRNA => L-Glutamyl-tRNA(Gln). Glutaminyl-tRNA + L-Glutamate + Orthophosphate + ADP <=> L-Glutamyl-tRNA(Gln) + L-Glutamine + ATP + H2O (R03905, EC 6.3.5.7). Catalysed by aspartyl-tRNA(Asn)/glutamyl-tRNA(Gln) amidotransferase subunit A: A3780_19080.
  Glycine => Glycyl-tRNA(Gly). ATP + Glycine + tRNA(Gly) <=> AMP + Diphosphate + Glycyl-tRNA(Gly) (R03654, EC 6.1.1.14). Catalysed by glycyl-tRNA synthetase alpha chain: A3780_23930; glycyl-tRNA synthetase beta chain: glyS (A3780_23925).
  L-Histidine => L-Histidyl-tRNA(His). ATP + L-Histidine + tRNA(His) <=> AMP + Diphosphate + L-Histidyl-tRNA(His) (R03655, EC 6.1.1.21). Catalysed by histidyl-tRNA synthetase: hisS (A3780_17130).
  L-Isoleucine => L-Isoleucyl-tRNA(Ile). ATP + L-Isoleucine + tRNA(Ile) <=> AMP + Diphosphate + L-Isoleucyl-tRNA(Ile) (R03656, EC 6.1.1.5). Catalysed by isoleucyl-tRNA synthetase: ileS (A3780_02435).
  L-Leucine => L-Leucyl-tRNA. ATP + L-Leucine + tRNA(Leu) <=> AMP + Diphosphate + L-Leucyl-tRNA (R03657, EC 6.1.1.4). Catalysed by leucyl-tRNA synthetase: leuS (A3780_06405).
  L-Lysine => L-Lysyl-tRNA. ATP + L-Lysine + tRNA(Lys) <=> AMP + Diphosphate + L-Lysyl-tRNA (R03658, EC 6.1.1.6). Catalysed by lysyl-tRNA synthetase, class II: lysS (A3780_19880).
  L-Methionine => L-Methionyl-tRNA. ATP + L-Methionine + tRNA(Met) <=> AMP + Diphosphate + L-Methionyl-tRNA (R03659, EC 6.1.1.10). Catalysed by methionyl-tRNA synthetase: metG (A3780_15335).
  L-Methionyl-tRNA + 10-Formyltetrahydrofolate <=> Tetrahydrofolate + N-Formylmethionyl-tRNA (R03940, EC 2.1.2.9). Catalysed by methionyl-tRNA formyltransferase: fmt (A3780_22495).
  L-Phenylalanine => L-Phenylalanyl-tRNA(Phe). ATP + L-Phenylalanine + tRNA(Phe) <=> AMP + Diphosphate + L-Phenylalanyl-tRNA(Phe) (R03660, EC 6.1.1.20). Catalysed by phenylalanyl-tRNA synthetase alpha chain: A3780_09470; phenylalanyl-tRNA synthetase beta chain: pheT (A3780_09475).
  L-Proline => L-Prolyl-tRNA(Pro). ATP + L-Proline + tRNA(Pro) <=> AMP + Diphosphate + L-Prolyl-tRNA(Pro) (R03661, EC 6.1.1.15). Catalysed by prolyl-tRNA synthetase: A3780_03190.
  L-Serine => L-Seryl-tRNA(Ser). ATP + L-Serine + tRNA(Ser) <=> AMP + Diphosphate + L-Seryl-tRNA(Ser) (R03662, EC 6.1.1.11). Catalysed by seryl-tRNA synthetase: A3780_07745.
  L-Threonine => L-Threonyl-tRNA(Thr). ATP + L-Threonine + tRNA(Thr) <=> AMP + Diphosphate + L-Threonyl-tRNA(Thr) (R03663, EC 6.1.1.3). Catalysed by threonyl-tRNA synthetase: thrS (A3780_09450).
  L-Tryptophan => L-Tryptophanyl-tRNA(Trp). ATP + L-Tryptophan + tRNA(Trp) <=> AMP + Diphosphate + L-Tryptophanyl-tRNA(Trp) (R03664, EC 6.1.1.2). Catalysed by tryptophanyl-tRNA synthetase: A3780_22900.
  L-Valine => L-Valyl-tRNA(Val). ATP + L-Valine + tRNA(Val) <=> AMP + Diphosphate + L-Valyl-tRNA(Val) (R03665, EC 6.1.1.9). Catalysed by valyl-tRNA synthetase: A3780_01345.
  L-Aspartate => L-Aspartyl-tRNA(Asp). tRNA(Asp) + L-Aspartate + ATP <=> L-Aspartyl-tRNA(Asp) + Diphosphate + AMP (R05577, EC 6.1.1.12). Catalysed by aspartyl-tRNA synthetase: A3780_13835.
  L-Glutamate => L-Glutamyl-tRNA(Glu). tRNA(Glu) + L-Glutamate + ATP <=> L-Glutamyl-tRNA(Glu) + Diphosphate + AMP (R05578, EC 6.1.1.17). Catalysed by glutamyl-tRNA synthetase: gltX (A3780_16675).
  L-Serine => L-Seryl-tRNA(Sec). ATP + L-Serine + tRNA(Sec) <=> AMP + Diphosphate + L-Seryl-tRNA(Sec) (R08218, EC 6.1.1.11). Catalysed by seryl-tRNA synthetase: A3780_07745.
  L-Seryl-tRNA(Sec) => L-Selenocysteinyl-tRNA(Sec). L-Seryl-tRNA(Sec) + Selenophosphoric acid <=> L-Selenocysteinyl-tRNA(Sec) + Orthophosphate (R08219, EC 2.9.1.1). Catalysed by L-seryl-tRNA(Ser) seleniumtransferase: A3780_01210, A3780_24010.

## Other genes on the map
  A3780_03235: tRNA-Ala [K14218]
  A3780_16390: tRNA-Ala [K14218]
  A3780_16395: tRNA-Ala [K14218]
  A3780_25415: tRNA-Ala [K14218]
  A3780_25845: tRNA-Ala [K14218]
  A3780_05260: tRNA-Arg [K14219]
  A3780_16190: tRNA-Arg [K14219]
  A3780_18435: tRNA-Arg [K14219]
  A3780_18440: tRNA-Arg [K14219]
  A3780_18445: tRNA-Arg [K14219]
  A3780_18450: tRNA-Arg [K14219]
  A3780_25575: tRNA-Arg [K14219]
  A3780_14410: tRNA-Asn [K14220]
  A3780_14460: tRNA-Asn [K14220]
  A3780_14585: tRNA-Asn [K14220]
  A3780_14595: tRNA-Asn [K14220]
  A3780_03250: tRNA-Asp [K14221]
  A3780_03315: tRNA-Asp [K14221]
  A3780_25430: tRNA-Asp [K14221]
  A3780_14050: tRNA-Cys [K14222]
  A3780_06470: tRNA-Gln [K14223]
  A3780_06475: tRNA-Gln [K14223]
  A3780_06485: tRNA-Gln [K14223]
  A3780_06490: tRNA-Gln [K14223]
  A3780_17460: tRNA-Glu [K14224]
  A3780_22445: tRNA-Glu [K14224]
  A3780_24895: tRNA-Glu [K14224]
  A3780_26040: tRNA-Glu [K14224]
  A3780_00795: tRNA-Gly [K14225]
  A3780_00800: tRNA-Gly [K14225]
  A3780_00805: tRNA-Gly [K14225]
  A3780_14055: tRNA-Gly [K14225]
  A3780_19845: tRNA-Gly [K14225]
  A3780_25890: tRNA-Gly [K14225]
  A3780_25580: tRNA-His [K14226]
  A3780_03230: tRNA-Ile [K14227]
  A3780_25410: tRNA-Ile [K14227]
  A3780_25840: tRNA-Ile [K14227]
  A3780_01420: tRNA-Leu [K14228]
  A3780_02195: tRNA-Leu [K14228]
  A3780_02200: tRNA-Leu [K14228]
  A3780_02205: tRNA-Leu [K14228]
  A3780_06495: tRNA-Leu [K14228]
  A3780_14045: tRNA-Leu [K14228]
  A3780_22015: tRNA-Leu [K14228]
  A3780_25585: tRNA-Leu [K14228]
  A3780_06760: tRNA-Lys [K14229]
  A3780_06770: tRNA-Lys [K14229]
  A3780_06775: tRNA-Lys [K14229]
  A3780_06780: tRNA-Lys [K14229]
  A3780_16695: tRNA-Lys [K14229]
  A3780_06480: tRNA-Met [K14230]
  A3780_06500: tRNA-Met [K14230]
  A3780_19375: tRNA-Met [K14230]
  A3780_19380: tRNA-Met [K14230]
  A3780_21395: tRNA-Met [K14230]
  A3780_22005: tRNA-Met [K14230]
  A3780_00640: tRNA-Phe [K14231]
  A3780_20255: tRNA-Phe [K14231]
  A3780_15670: tRNA-Pro [K14232]
  A3780_23835: tRNA-Pro [K14232]
  A3780_25590: tRNA-Pro [K14232]
  A3780_08055: tRNA-Ser [K14233]
  A3780_08525: tRNA-Ser [K14233]
  A3780_08530: tRNA-Ser [K14233]
  A3780_14400: tRNA-Ser [K14233]
  A3780_18455: tRNA-Ser [K14233]
  A3780_03555: tRNA-Thr [K14234]
  A3780_03590: tRNA-Thr [K14234]
  A3780_22430: tRNA-Thr [K14234]
  A3780_25880: tRNA-Thr [K14234]
  A3780_25895: tRNA-Thr [K14234]
  A3780_25435: tRNA-Trp [K14235]
  A3780_12415: tRNA-Tyr [K14236]
  A3780_12420: tRNA-Tyr [K14236]
  A3780_25885: tRNA-Tyr [K14236]
  A3780_06765: tRNA-Val [K14237]
  A3780_09710: tRNA-Val [K14237]
  A3780_09715: tRNA-Val [K14237]
  A3780_16680: tRNA-Val [K14237]
  A3780_16685: tRNA-Val [K14237]
  A3780_16690: tRNA-Val [K14237]
  A3780_24310: tRNA-Sec [K14238]
